AMP biosynthesis via de novo pathway in Marihabitans asiaticum

Class: Purine metabolism. Proteins placed by automatic annotation (unreviewed entries).

Sub-pathway: AMP from IMP
Step 1 of 2: adenylosuccinate synthase (EC 6.3.4.4). Genes: purA (FB557_0468, A0A560WGX7)
  IMP + L-aspartate + GTP = N(6)-(1,2-dicarboxyethyl)-AMP + GDP + phosphate + 2 H(+) [RHEA:15753]
